AGORA2 Haemophilus aegyptius ATCC 11116: Pyruvate metabolism
Organism: Haemophilus aegyptius ATCC 11116
16 reactions and 17 genes.
Reactions are grouped by the subsystem they have in other AGORA2 strains.

1. acetate kinase, EC 2.7.2.1
   Acetate + ATP <-> Acetyl phosphate + ADP  (cytoplasm)
   Genes: HMPREF9095_RS00875

2. phosphotransacetylase, EC 2.3.1.8
   Acetyl-CoA + phosphate <-> Acetyl phosphate + CoA  (cytoplasm)
   Genes: HMPREF9095_RS00870

3. 2-Oxogluterate synthase, EC 1.2.4.2, 1.8.1.4, 2.3.1.61
   CO2 + NADH + Succinyl-CoA -> 2-Oxoglutarate + CoA + NAD+  (cytoplasm)
   Genes: HMPREF9095_RS04425 or HMPREF9095_RS04420

4. L-Lactate dehydrogenase, irreversible
   2 Ferricytochrome c + L-lactate -> 2 Ferrocytochrome C + 2 H+ + Pyruvate  (cytoplasm)
   Genes: HMPREF9095_RS04850

5. D-Lactate Dehydrogenase, EC 1.1.1.28
   D-lactate + NAD+ <-> H+ + NADH + Pyruvate  (cytoplasm)
   Genes: HMPREF9095_RS04370 or HMPREF9095_RS05245

6. pyruvate formate lyase, EC 2.3.1.54
   CoA + Pyruvate -> Acetyl-CoA + Formate  (cytoplasm)
   Genes: HMPREF9095_RS04965 or HMPREF9095_RS01990 or HMPREF9095_RS01985

7. Acetyl-CoA:carbon-dioxide ligase (ADP-forming), EC 6.4.1.2
   Acetyl-CoA + Carboxybiotin-carboxyl-carrier protein -> Holocarboxylase (biotin covalent bound to Lys residue of apoC) + Malonyl-CoA  (cytoplasm)
   Genes: HMPREF9095_RS08790 and HMPREF9095_RS04160

8. L-Lactate dehydrogenase (ubiquinone), EC 1.1.2.3
   L-lactate + Ubiquinone-8 -> Pyruvate + Ubiquinol-8  (cytoplasm)
   Genes: HMPREF9095_RS04850

9. L-Lactate dehydrogenase (menaquinone), EC 1.1.2.3
   L-lactate + Menaquinone 8 -> Menaquinol 8 + Pyruvate  (cytoplasm)
   Genes: HMPREF9095_RS04850

10. Malic Enzyme (NADP), EC 1.1.1.40
   L-malate + NADP+ -> CO2 + NADPH + Pyruvate  (cytoplasm)
   Genes: HMPREF9095_RS04230

11. Methylglyoxal Synthase, EC 4.2.3.3
   Dihydroxyacetone phosphate -> methylglyoxal + phosphate  (cytoplasm)
   Genes: HMPREF9095_RS04280

12. Lactoylglutathione Lyase, EC 4.4.1.5
   Reduced glutathione + methylglyoxal -> (R)-S-lactoylglutathionate(1-)  (cytoplasm)
   Genes: HMPREF9095_RS02695

13. Hydroxyacylglutathione Hydrolase, EC 3.1.2.6
   H2O + (R)-S-lactoylglutathionate(1-) -> Reduced glutathione + H+ + D-lactate  (cytoplasm)
   Genes: HMPREF9095_RS04100

14. D-Lactate dehydrogenase irreversible, EC 1.1.2.4, 1.1.2.5
   2 Ferricytochrome c + D-lactate -> 2 Ferrocytochrome C + 2 H+ + Pyruvate  (cytoplasm)
   Genes: HMPREF9095_RS05245 or HMPREF9095_RS04370

15. D-lactate dehydrogenase, EC 1.1.2.4
   D-lactate + Ubiquinone-8 -> Pyruvate + Ubiquinol-8  (cytoplasm)
   Genes: HMPREF9095_RS04370 or HMPREF9095_RS05245

16. phosphoenolpyruvate carboxylase, reversible, EC 4.1.1.31
   H+ + Oxaloacetate + phosphate <-> CO2 + H2O + Phosphoenolpyruvate  (cytoplasm)
   Genes: HMPREF9095_RS01000

Genes: HMPREF9095_RS08790, HMPREF9095_RS04160, HMPREF9095_RS00875, HMPREF9095_RS04425, HMPREF9095_RS04420, HMPREF9095_RS05245, HMPREF9095_RS04370, HMPREF9095_RS04100, HMPREF9095_RS02695, HMPREF9095_RS04850, HMPREF9095_RS04230, HMPREF9095_RS04280, HMPREF9095_RS04965, HMPREF9095_RS01990, HMPREF9095_RS01985, HMPREF9095_RS01000, HMPREF9095_RS00870